L-proline biosynthesis in Aliidiomarina halalkaliphila

Class: Amino-acid biosynthesis. Proteins placed by automatic annotation (unreviewed entries).

Sub-pathway: L-glutamate 5-semialdehyde from L-glutamate
Step 1 of 2: glutamate 5-kinase (EC 2.7.2.11). Genes: proB (FM042_11520, A0A552WZ32)
  L-glutamate + ATP = L-glutamyl 5-phosphate + ADP [RHEA:14877]
Step 2 of 2: glutamate-5-semialdehyde dehydrogenase (EC 1.2.1.41). Genes: proA (FM042_11525, A0A552WZ52)
  L-glutamate 5-semialdehyde + phosphate + NADP(+) = L-glutamyl 5-phosphate + NADPH + H(+) [RHEA:19541]

Sub-pathway: L-proline from L-glutamate 5-semialdehyde
Step 1 of 1: pyrroline-5-carboxylate reductase (EC 1.5.1.2). Genes: proC (FM042_11475, A0A552WYT1)
  L-proline + NADP(+) = (S)-1-pyrroline-5-carboxylate + NADPH + 2 H(+) [RHEA:14109]
  L-proline + NAD(+) = (S)-1-pyrroline-5-carboxylate + NADH + 2 H(+) [RHEA:14105]
